Lysine biosynthesis - Gleimia europaea
KEGG pathway geu00300
Organism: Gleimia europaea (Prokaryotes > Bacteria > Actinomycetota > Gleimia)
Genes are placed on KEGG's reference pathway by orthology. The organism may not use every step.
Class: Metabolism > Amino acid metabolism

Lysine biosynthesis, DAP dehydrogenase pathway, aspartate => lysine (module M00526, complete in this genome)
1) L-Aspartate => 4-Phospho-L-aspartate. ATP + L-Aspartate <=> ADP + 4-Phospho-L-aspartate (R00480, EC 2.7.2.4). Catalysed by aspartate kinase: CJ185_008525.
2) 4-Phospho-L-aspartate => L-Aspartate 4-semialdehyde. L-Aspartate 4-semialdehyde + Orthophosphate + NADP+ <=> 4-Phospho-L-aspartate + NADPH + H+ (R02291, EC 1.2.1.11). Catalysed by aspartate-semialdehyde dehydrogenase: CJ185_008520.
3) L-Aspartate 4-semialdehyde => (2S,4S)-4-Hydroxy-2,3,4,5-tetrahydrodipicolinate. L-Aspartate 4-semialdehyde + Pyruvate <=> (2S,4S)-4-Hydroxy-2,3,4,5-tetrahydrodipicolinate + H2O (R10147, EC 4.3.3.7). Catalysed by 4-hydroxy-tetrahydrodipicolinate synthase: dapA (CJ185_005155), CJ185_009240.
4) (2S,4S)-4-Hydroxy-2,3,4,5-tetrahydrodipicolinate => 2,3,4,5-Tetrahydrodipicolinate. 2,3,4,5-Tetrahydrodipicolinate + NAD+ + H2O <=> (2S,4S)-4-Hydroxy-2,3,4,5-tetrahydrodipicolinate + NADH + H+ (R04198, EC 1.17.1.8). Catalysed by 4-hydroxy-tetrahydrodipicolinate reductase: dapB (CJ185_005165). Alternatively: 2,3,4,5-Tetrahydrodipicolinate + NADP+ + H2O <=> (2S,4S)-4-Hydroxy-2,3,4,5-tetrahydrodipicolinate + NADPH + H+ (R04199, EC 1.17.1.8). Catalysed by 4-hydroxy-tetrahydrodipicolinate reductase: dapB.
5) 2,3,4,5-Tetrahydrodipicolinate => L-2-Amino-6-oxoheptanedioate. L-2-Amino-6-oxoheptanedioate <=> 2,3,4,5-Tetrahydrodipicolinate + H2O (R04336). Non-enzymatic.
6) L-2-Amino-6-oxoheptanedioate <=> meso-2,6-Diaminoheptanedioate. meso-2,6-Diaminoheptanedioate + NADP+ + H2O <=> L-2-Amino-6-oxoheptanedioate + Ammonia + NADPH + H+ (R02755, EC 1.4.1.16). Catalysed by diaminopimelate dehydrogenase: CJ185_000510.
7) meso-2,6-Diaminoheptanedioate => L-Lysine. meso-2,6-Diaminoheptanedioate <=> L-Lysine + CO2 (R00451, EC 4.1.1.20). Catalysed by diaminopimelate decarboxylase: lysA (CJ185_006335).

Further reactions
* 2-Oxoadipate <=> L-2-Aminoadipate. L-2-Aminoadipate + 2-Oxoglutarate <=> 2-Oxoadipate + L-Glutamate (R01939, EC 2.6.1.39). Catalysed by 2-aminoadipate transaminase: CJ185_009470.
* N-Succinyl-2-L-amino-6-oxoheptanedioate <=> N-Succinyl-LL-2,6-diaminoheptanedioate. N-Succinyl-LL-2,6-diaminoheptanedioate + 2-Oxoglutarate <=> N-Succinyl-2-L-amino-6-oxoheptanedioate + L-Glutamate (R04475, EC 2.6.1.17). Catalysed by acetylornithine/N-succinyldiaminopimelate aminotransferase: CJ185_003335.
* meso-2,6-Diaminoheptanedioate => UDP-N-acetylmuramoyl-L-alanyl-gamma-D-glutamyl-meso-2,6-diaminopimelate. ATP + UDP-N-acetylmuramoyl-L-alanyl-D-glutamate + meso-2,6-Diaminoheptanedioate <=> ADP + Orthophosphate + UDP-N-acetylmuramoyl-L-alanyl-gamma-D-glutamyl-meso-2,6-diaminopimelate (R02788, EC 6.3.2.13). Catalysed by UDP-N-acetylmuramoyl-L-alanyl-D-glutamate--2,6-diaminopimelate ligase: CJ185_003565.
* UDP-N-acetylmuramoyl-L-alanyl-gamma-D-glutamyl-meso-2,6-diaminopimelate => UDP-N-acetylmuramoyl-L-alanyl-D-glutamyl-6-carboxy-L-lysyl-D-alanyl-D-alanine. ATP + UDP-N-acetylmuramoyl-L-alanyl-gamma-D-glutamyl-meso-2,6-diaminopimelate + D-Alanyl-D-alanine <=> ADP + Orthophosphate + UDP-N-acetylmuramoyl-L-alanyl-D-glutamyl-6-carboxy-L-lysyl-D-alanyl-D-alanine (R04617, EC 6.3.2.10). Catalysed by UDP-N-acetylmuramoyl-tripeptide--D-alanyl-D-alanine ligase: murF (CJ185_003570).
* L-Homoserine <=> L-Aspartate 4-semialdehyde. L-Homoserine + NAD+ <=> L-Aspartate 4-semialdehyde + NADH + H+ (R01773, EC 1.1.1.3). Catalysed by homoserine dehydrogenase: CJ185_006330.
* L-Homoserine <=> L-Aspartate 4-semialdehyde. L-Homoserine + NADP+ <=> L-Aspartate 4-semialdehyde + NADPH + H+ (R01775, EC 1.1.1.3). Catalysed by homoserine dehydrogenase: CJ185_006330.

Modules complete in this genome
* Lysine biosynthesis, DAP dehydrogenase pathway, aspartate => lysine (M00526)
